Aromatic Compound degradation in Syntrophomonas zehnderi OL 4
Subsystem of EMBL GEMs Syntrophomonas zehnderi OL 4, a genome-scale metabolic model of Syntrophomonas zehnderi OL 4. It holds 4 reactions and 1 gene.
The model file names no subsystems; reactions are grouped by the subsystem or pathway that their identifiers have in BiGG, VMH, KEGG or MetaCyc, so a group may be only a fragment of its pathway.

- P-Cresol [periplasm] ⇌ P-Cresol [extracellular space]. P-cresol transport vis diffusion (extra-organism to periplasm), no gene assigned.
- H2O + P-Cresol + 2 Periplasmic cytochromes c type oxidized → 2 H+ + 4-Hydroxy-benzyl alcohol + 2 Periplasmic cytochromes c type - reduced in the periplasm. P-cresol methylhydroxylase (membrane bound, enzyme), no gene assigned.
- 4 H+ + Succinyl-CoA + Benzoate ⇌ Succinate + Benzoyl-CoA in the cytosol. Succinyl:benzoate CoA transferase, encoded by WP_046499673.1.
- 4-Hydroxybenzoate + Succinyl-CoA ⇌ Succinate + 4 hydroxybenoyl CoA in the cytosol. Succinyl:4-hydroxybenzoate CoA transferase, encoded by WP_046499673.1.